Salicylic acid signaling

Organism: Oryza glumaepatula
Source: Plant Reactome R-OGU-6788019

Inferred computationally, by protein orthology, from the curated rice pathway; names of forms and residue numbers follow that pathway's proteins.

Parent pathway: Hormone signaling, transport, and metabolism

Steps (the source gives no order; links and order are inferred where one step's product is used by another):

1. NPR1/NH1 activated by SA and Cu2+
Reaction: Cu2+ + ST + OGLUM01G06590 -> activated NPR1/NH1
Location: cytosol
Where:
  ST = salicylate
  activated NPR1/NH1 = complex of Cu2+, ST, OGLUM01G06590
Next: step 2

2. Nuclear uptake of activated NPR1/NH1
Reaction: activated NPR1/NH1 [cytosol] -> activated NPR1/NH1 [nucleoplasm]
Next: step 3

3. TGA2/4 like binds activated NPR1/NH1
Reaction: activated NPR1/NH1 + TGA2/4 like -> TGA/activated NPR1
Location: nucleoplasm
Where:
  TGA2/4 like = any of OGLUM03G15460, OGLUM01G20660, OGLUM01G42170, OGLUM05G19350, OGLUM11G03040, OGLUM12G03900
  TGA/activated NPR1 = complex of activated NPR1/NH1, TGA2/4 like
Next: step 4

4. SSN2 binds TGA/activated NPR1
Reaction: OGLUM07G20650 + TGA/activated NPR1 -> TGA/NPR1/SSN2 complex
Location: nucleoplasm
Where:
  TGA/NPR1/SSN2 complex = complex of TGA/activated NPR1, OGLUM07G20650

5. Transcription of WRKY 13
Outputs: OGLUM01G35080
Location: nucleoplasm
Activated by: OGLUM05G12430
Next: step 6

6. Transcription of WRKY 45
Outputs: OGLUM05G12430
Location: nucleoplasm
Inhibited by: OGLUM01G35080
Next: step 5

7. Transcription of WRKY42
Outputs: OGLUM02G16050
Location: nucleoplasm
Next: step 8

8. Transcription of JAZ8 like
Outputs: JAZ8 like
Location: nucleoplasm
Inhibited by: OGLUM02G16050
Where:
  JAZ8 like = any of OGLUM09G09910, OGLUM09G12020, OGLUM10G08470

9. Cu2+ Salicylic acid activate NPR3/NPR4
Reaction: NPR3 like/NPR4 like + Cu2+ + ST -> activated NPR3/NPR4
Location: cytosol
Where:
  NPR3 like/NPR4 like = any of OGLUM01G36450, OGLUM03G28900
  activated NPR3/NPR4 = complex of Cu2+, ST, NPR3 like/NPR4 like
Next: step 10

10. Proteasomal degradation of OsNH1/NPR1 like
Inputs: OGLUM01G06590
Location: cytosol
Activated by: activated NPR3/NPR4

11. SA binds and activates OsMPK6
Reaction: ST + OGLUM10G16810 -> activated MPK6
Location: cytosol
Where:
  activated MPK6 = complex of ST, OGLUM10G16810
Next: step 12

12. Phosphorylation of WRKY 45
Reaction: OGLUM05G12430 -> Phosphorylated WRKY 45
Location: cytosol
Activated by: activated MPK6

13. Formation of EDS1/PAD4 complex
Reaction: OGLUM11G05500 + OGLUM09G09310 -> EDS1/PAD4 complex
Location: cytosol
Activated by: ST
Where:
  EDS1/PAD4 complex = complex of OGLUM11G05500, OGLUM09G09310
Next: step 14

14. Nuclear uptake of EDs1/PAD4 complex
Reaction: EDS1/PAD4 complex [cytosol] -> EDS1/PAD4 complex [nucleoplasm]

15. Transcription of OSNAC4
Outputs: OGLUM01G39020
Location: nucleoplasm

16. Transcription of HSF1
Outputs: OGLUM04G22060
Location: nucleoplasm

17. Transcription of WRKY62
Outputs: OGLUM09G10780
Location: nucleoplasm
Activated by: Phosphorylated WRKY 45

18. Transcription of WRKY 76
Outputs: OGLUM09G10770
Location: nucleoplasm

19. SNI1 dissociates from CBNAC
Reaction: SNI1/CBNAC complex -> CBNAC like + OGLUM02G13790
Location: nucleoplasm
Where:
  SNI1/CBNAC complex = complex of CBNAC like, OGLUM02G13790
  CBNAC like = any of OGLUM08G03540, OGLUM06G00040

20. proteosomal degradation of WRKY45
Inputs: OGLUM05G12430
Location: cytosol

21. Homologous recombination DNA repair (BRCA2A like)
Reaction: OGLUM01G04550 + DNA breakage -> Homologous recombination/ DNA repair
Location: nucleoplasm

22. Homologous recombiantion DNA repair (RAD51)
Reaction: OGLUM12G14360 + DNA breakage -> Homologous recombination/ DNA repair
Location: nucleoplasm
Activated by: salicylate

Genes (28): OGLUM01G04550, OGLUM01G06590, OGLUM01G20660, OGLUM01G35080, OGLUM01G36450, OGLUM01G39020, OGLUM01G42170, OGLUM02G13790, OGLUM02G16050, OGLUM03G15460, OGLUM03G28900, OGLUM04G22060, OGLUM05G12430, OGLUM05G19350, OGLUM06G00040, OGLUM07G20650, OGLUM08G03540, OGLUM09G09310, OGLUM09G09910, OGLUM09G10770, OGLUM09G10780, OGLUM09G12020, OGLUM10G08470, OGLUM10G16810, OGLUM11G03040, OGLUM11G05500, OGLUM12G03900, OGLUM12G14360